Lipoprotein biosynthesis (signal peptide cleavage) in Streptomyces abyssalis

Class: Protein modification. Proteins placed by automatic annotation (unreviewed entries).

Other members. Genes: lspA (AN215_19670, A0A1E7JL20)
